Fluorobenzoate degradation - Peterkaempfera podocarpi
KEGG pathway ppod00364
Organism: Peterkaempfera podocarpi (Prokaryotes > Bacteria > Actinomycetota > Peterkaempfera)
Genes are placed on KEGG's reference pathway by orthology. The organism may not use every step.
Only part of this genome's gene assignments is listed here.
Class: Metabolism > Xenobiotics biodegradation and metabolism

[Reactions]
- Bromoxynil => 3,5-Dibromo-4-hydroxybenzamide. Bromoxynil + H2O <=> 3,5-Dibromo-4-hydroxybenzamide (R07780, EC 4.2.1.84). Catalysed by nitrile hydratase subunit alpha: nthA (AB0761_35730).
- 5-Fluoromuconolactone => 2-Maleylacetate. 5-Fluoromuconolactone + H2O <=> 2-Maleylacetate + Hydrofluoric acid (R08120, EC 3.1.1.45). Catalysed by carboxymethylenebutenolidase: AB0761_20255, AB0761_31795.
- 4-Fluoromuconolactone => 2-Maleylacetate. 4-Fluoromuconolactone + H2O <=> 2-Maleylacetate + Hydrofluoric acid (R08121, EC 3.1.1.45). Catalysed by carboxymethylenebutenolidase: AB0761_20255, AB0761_31795.
